B4galt2
Organism: Mus musculus (translated from human by orthology)
Evidence: text mining, prediction, high-throughput screens or automatic expansion of pathway diagrams; not curated as such by hand
Identifier: Q9Z2Y2
Protein name: Beta-1,4-galactosyltransferase 2

Text-mined or predicted regulation:
- E2f4 (Transcription factor E2F4) regulates transcription of B4galt2 [ARACNe-GTEx, HTRIdb, PAZAR, DoRothEA confidence D; PMID 17531812]
- Transcription factors without a cited paper, each regulates transcription of B4galt2: Cebpa, Ctcf, Egr1, Esr1 [PAZAR, DoRothEA confidence D]